A KEGG organism pathway
Organism: Dehalogenimonas formicexedens (Prokaryotes > Bacteria > Chloroflexota > Dehalogenimonas)
Genes are placed on KEGG's reference pathway by orthology. The organism may not use every step.

Reactions
di-trans,poly-cis-Undecaprenyl diphosphate => di-trans,poly-cis-Undecaprenyl phosphate. di-trans,poly-cis-Undecaprenyl diphosphate + H2O <=> di-trans,poly-cis-Undecaprenyl phosphate + Orthophosphate (R05627, EC 3.6.1.27). Catalysed by undecaprenyl-diphosphatase: bcrC (Dform_01107).

The pathway described above: Teichoic acid biosynthesis - Dehalogenimonas formicexedens
KEGG pathway dfo00552
Class: Metabolism > Glycan biosynthesis and metabolism
